Organism: Lupinus angustifolius

Inferred computationally, by protein orthology, from the curated rice pathway; names of forms and residue numbers follow that pathway's proteins.

Steps, following the curated links (steps without a link are placed after those that make their inputs):

Reaction 1: UDP-N-acetylmuramoylalanine--D-glutamate ligase
UDP-N-acetylmuramoyl-L-alanine + D-Glu + ATP => UDP-N-acetylmuramoyl-L-alanyl-D-glutamate + Pi + ADP
Takes place in: cytosol
Catalyst: LOC109349954, UDP-N-acetylmuramoylalanine-D-glutamate ligase activity (EC 6.3.2.9)
Where:
  D-Glu = D-glutamic acid
  UDP-N-acetylmuramoyl-L-alanyl-D-glutamate = UDP-N-acetylmuramoyl-L-alanyl-D-glutamic acid
Next: step 2

Reaction 2: UDP-N-acetylmuramoylalanyl-D-glutamate--2,6-diaminopimelate ligase
UDP-N-acetylmuramoyl-L-alanyl-D-glutamate + meso-diaminopimelate + ATP => UDP-N-acetylmuramoyl-L-alanyl-D-glutamyl-meso-2,6-diaminoheptanedioate + Pi + ADP
Takes place in: cytosol
Catalyst: LOC109349954, UDP-N-acetylmuramoylalanine-D-glutamate ligase activity (EC 6.3.2.9)
Where:
  meso-diaminopimelate = meso-2,6-diaminopimelic acid
  UDP-N-acetylmuramoyl-L-alanyl-D-glutamyl-meso-2,6-diaminoheptanedioate = UDP-N-acetylmuramoyl-L-alanyl-D-gamma-glutamyl-meso-2,6-diaminoheptanedioic acid
Next: step 4

Reaction 3: D-alanine--D-alanine ligase
2 D-Ala [cytosol] + ATP [cytosol] => D-alanyl-D-alanine [cytoplasm] + Pi [cytosol] + ADP [cytosol]
Catalyst: D-alanine--D-alanine ligase [cytosol], D-alanine-D-alanine ligase activity (EC 6.3.2.4)
Where:
  D-Ala = D-alanine
  D-alanine--D-alanine ligase = any of Homologues of phosphoribosylaminoimidazole carboxylase (LOC_OS01G10280.1), LOC109325683
  Homologues of phosphoribosylaminoimidazole carboxylase (LOC_OS01G10280.1) = any of LOC109345404, LOC109355206
Next: step 4

Reaction 4: UDP-N-acetylmuramoylalanyl-D-glutamyl-2,6-diaminopimelate--D-alanyl- D-alanine ligase
UDP-N-acetylmuramoyl-L-alanyl-D-glutamyl-meso-2,6-diaminoheptanedioate [cytosol] + D-alanyl-D-alanine [cytoplasm] + ATP [cytosol] => a UDP-N-acetylmuramoyl-pentapeptide [cytosol] + Pi [cytosol] + ADP [cytosol]
Catalyst: LOC109349954 [cytosol], UDP-N-acetylmuramoylalanine-D-glutamate ligase activity (EC 6.3.2.9)

Reaction 5: UDP-N-acetylglucosamine 1-carboxyvinyltransferase
UDP-GlcNAc + PEP => UDP-GlcNAc-enolpyruvate + Pi
Takes place in: cytosol
Catalyst: LOC109349496, UDP-N-acetylglucosamine 1-carboxyvinyltransferase activity (EC 2.5.1.7)
Where:
  UDP-GlcNAc = UDP-N-acetyl-alpha-D-glucosamine(2-)
  PEP = phosphonatoenolpyruvate
  UDP-GlcNAc-enolpyruvate = UDP-N-acetyl-3-O-(1-carboxyvinyl)-D-glucosamine

Genes (5): LOC109325683, LOC109345404, LOC109349496, LOC109349954, LOC109355206

These steps make up the pathway: Peptidoglycan biosynthesis I
Plant Reactome R-LAN-1119436

Parent pathway: Carbohydrate metabolism